Butanoate metabolism - Mycolicibacterium psychrotolerans
KEGG pathway mpsc00650
Organism: Mycolicibacterium psychrotolerans (Prokaryotes > Bacteria > Actinomycetota > Mycolicibacterium)
Projected from a reference pathway through KEGG orthologs, so not all of it need apply to this organism.
Class: Metabolism > Carbohydrate metabolism

GABA (gamma-Aminobutyrate) shunt (module M00027, complete in this genome):
1) L-Glutamate => 4-Aminobutanoate. L-Glutamate <=> 4-Aminobutanoate + CO2 (R00261, EC 4.1.1.15). Catalysed by glutamate decarboxylase: gadB (MPSYJ_52520).
2) 4-Aminobutanoate <=> Succinate semialdehyde. 4-Aminobutanoate + 2-Oxoglutarate <=> Succinate semialdehyde + L-Glutamate (R01648, EC 2.6.1.19). Catalysed by 4-aminobutyrate aminotransferase: MPSYJ_34560; 4-aminobutyrate aminotransferase / (S)-3-amino-2-methylpropionate transaminase / 5-aminovalerate transaminase: gabT_1 (MPSYJ_41120), gabT_2 (MPSYJ_47760).
3) Succinate semialdehyde => Succinate. Succinate semialdehyde + NAD+ + H2O <=> Succinate + NADH + H+ (R00713, EC 1.2.1.16). Catalysed by succinate-semialdehyde dehydrogenase / glutarate-semialdehyde dehydrogenase: MPSYJ_08110, MPSYJ_09670, MPSYJ_19740. Alternatively: Succinate semialdehyde + NADP+ + H2O <=> Succinate + NADPH + H+ (R00714, EC 1.2.1.16, 1.2.1.79). Catalysed by succinate-semialdehyde dehydrogenase / glutarate-semialdehyde dehydrogenase: MPSYJ_08110, MPSYJ_09670, MPSYJ_19740.

Ketone body biosynthesis, acetyl-CoA => acetoacetate/3-hydroxybutyrate/acetone (module M00088, partly present):
1) Acetyl-CoA <=> Acetoacetyl-CoA. 2 Acetyl-CoA <=> CoA + Acetoacetyl-CoA (R00238, EC 2.3.1.9). Catalysed by acetyl-CoA C-acetyltransferase: MPSYJ_06280, fadA6 (MPSYJ_16030), MPSYJ_16150, MPSYJ_16430, MPSYJ_18020, MPSYJ_19250, MPSYJ_19830, MPSYJ_21760, MPSYJ_25160, MPSYJ_26550, MPSYJ_35960, MPSYJ_46410, MPSYJ_49170.
2) Acetoacetyl-CoA + Acetyl-CoA => (S)-3-Hydroxy-3-methylglutaryl-CoA. Reaction R01978. No gene is listed for this step.
3) (S)-3-Hydroxy-3-methylglutaryl-CoA => Acetoacetate + Acetyl-CoA. (S)-3-Hydroxy-3-methylglutaryl-CoA <=> Acetyl-CoA + Acetoacetate (R01360, EC 4.1.3.4). Catalysed by hydroxymethylglutaryl-CoA lyase: MPSYJ_47470.
4) Acetoacetate <=> (R)-3-Hydroxybutanoate. (R)-3-Hydroxybutanoate + NAD+ <=> Acetoacetate + NADH + H+ (R01361, EC 1.1.1.30). Catalysed by 3-hydroxybutyrate dehydrogenase: MPSYJ_15840.
5) From the product of step 3: Acetoacetate => Acetone. Reaction R01366. No gene is listed for this step.

Further reactions:
  Acetoacetate <=> Acetoacetyl-CoA. Succinyl-CoA + Acetoacetate <=> Succinate + Acetoacetyl-CoA (R00410, EC 2.8.3.5). Catalysed by 3-oxoacid CoA-transferase subunit A: MPSYJ_49150; 3-oxoacid CoA-transferase subunit B: MPSYJ_49140.
  Acetoacetate => Acetoacetyl-CoA. ATP + Acetoacetate + CoA <=> AMP + Diphosphate + Acetoacetyl-CoA (R01357, EC 6.2.1.16). Catalysed by acetoacetyl-CoA synthetase: MPSYJ_15850.
  Propan-2-ol <=> Acetone. Propan-2-ol + NAD+ <=> Acetone + NADH + H+ (R10703, EC 1.1.1.-). Catalysed by alcohol dehydrogenase: MPSYJ_00280, MPSYJ_48000.
  Methyl acetate => Methanol. Methyl acetate + H2O <=> Acetate + Methanol (R10705, EC 3.1.1.114). Catalysed by methyl acetate hydrolase: MPSYJ_00650.
  Succinate <=> Fumarate. Quinone + Succinate <=> Hydroquinone + Fumarate (R02164, EC 1.3.5.1). Catalysed by succinate dehydrogenase flavoprotein subunit: sdhA_1 (MPSYJ_06160), sdhA_2 (MPSYJ_51460); succinate dehydrogenase iron-sulfur subunit: MPSYJ_06170, sdhB (MPSYJ_51470); succinate dehydrogenase cytochrome b subunit: sdhC (MPSYJ_51440); succinate dehydrogenase membrane anchor subunit: sdhD (MPSYJ_51450).
  Pyruvate => (S)-2-Acetolactate. (S)-2-Acetolactate + CO2 <=> 2 Pyruvate (R00226, EC 2.2.1.6). Catalysed by acetolactate synthase I/II/III large subunit: MPSYJ_07020, ilvX (MPSYJ_16540), MPSYJ_19080, ilvB (MPSYJ_45410), MPSYJ_53410; acetolactate synthase I/III small subunit: ilvH (MPSYJ_45400).
  (R)-Acetoin <=> (R,R)-Butane-2,3-diol. (R,R)-Butane-2,3-diol + NAD+ <=> (R)-Acetoin + NADH + H+ (R02946, EC 1.1.1.4). Catalysed by (R,R)-butanediol dehydrogenase / meso-butanediol dehydrogenase / diacetyl reductase: MPSYJ_02870; meso-butanediol dehydrogenase / (S,S)-butanediol dehydrogenase / diacetyl reductase: MPSYJ_02860.
  Diacetyl => (R)-Acetoin. (R)-Acetoin + NAD+ <=> Diacetyl + NADH + H+ (R02855, EC 1.1.1.303). Catalysed by (R,R)-butanediol dehydrogenase / meso-butanediol dehydrogenase / diacetyl reductase: MPSYJ_02870; meso-butanediol dehydrogenase / (S,S)-butanediol dehydrogenase / diacetyl reductase: MPSYJ_02860.
  Diacetyl => (S)-Acetoin. Diacetyl + NADH + H+ <=> (S)-Acetoin + NAD+ (R09078, EC 1.1.1.304). Catalysed by meso-butanediol dehydrogenase / (S,S)-butanediol dehydrogenase / diacetyl reductase: MPSYJ_02860; meso-butanediol dehydrogenase / (S,S)-butanediol dehydrogenase / diacetyl reductase: MPSYJ_29950.
  (S)-Acetoin <=> (S,S)-Butane-2,3-diol. (S,S)-Butane-2,3-diol + NAD+ <=> (S)-Acetoin + NADH + H+ (R03707, EC 1.1.1.76). Catalysed by meso-butanediol dehydrogenase / (S,S)-butanediol dehydrogenase / diacetyl reductase: MPSYJ_02860; meso-butanediol dehydrogenase / (S,S)-butanediol dehydrogenase / diacetyl reductase: MPSYJ_29950.
  Pyruvate => Acetyl-CoA. 2 Reduced ferredoxin + Acetyl-CoA + CO2 + 2 H+ <=> 2 Oxidized ferredoxin + Pyruvate + CoA (R01196, EC 1.2.7.1, 1.2.7.11). Catalysed by 2-oxoglutarate/2-oxoacid ferredoxin oxidoreductase subunit alpha: MPSYJ_28210; 2-oxoglutarate/2-oxoacid ferredoxin oxidoreductase subunit beta: orB (MPSYJ_28220); pyruvate-ferredoxin/flavodoxin oxidoreductase: nifJ-1 (MPSYJ_00330).
  Butanal => Butanoyl-CoA. Butanal + CoA + NAD+ <=> Butanoyl-CoA + NADH + H+ (R01172, EC 1.2.1.10). Catalysed by acetaldehyde dehydrogenase / alcohol dehydrogenase: MPSYJ_05180; acetaldehyde dehydrogenase: mhpF (MPSYJ_16290).
  Crotonoyl-CoA <=> (S)-3-Hydroxybutanoyl-CoA. (S)-3-Hydroxybutanoyl-CoA <=> Crotonoyl-CoA + H2O (R03026, EC 4.2.1.17). Catalysed by enoyl-CoA hydratase: MPSYJ_21720, MPSYJ_27270, echA12 (MPSYJ_39490), echA17 (MPSYJ_45700); 3-hydroxyacyl-CoA dehydrogenase / enoyl-CoA hydratase / 3-hydroxybutyryl-CoA epimerase: MPSYJ_18030.
  (S)-3-Hydroxybutanoyl-CoA <=> Acetoacetyl-CoA. (S)-3-Hydroxybutanoyl-CoA + NAD+ <=> Acetoacetyl-CoA + NADH + H+ (R01975, EC 1.1.1.35). Catalysed by 3-hydroxyacyl-CoA dehydrogenase / enoyl-CoA hydratase / 3-hydroxybutyryl-CoA epimerase: MPSYJ_18030.
  (S)-3-Hydroxybutanoyl-CoA <=> Acetoacetyl-CoA. (S)-3-Hydroxybutanoyl-CoA + NADP+ <=> Acetoacetyl-CoA + NADPH + H+ (R01976, EC 1.1.1.157). Catalysed by 3-hydroxybutyryl-CoA dehydrogenase: fadB2 (MPSYJ_02740).
  (S)-3-Hydroxybutanoyl-CoA <=> (R)-3-Hydroxybutanoyl-CoA (R03276, EC 5.1.2.3). Catalysed by 3-hydroxyacyl-CoA dehydrogenase / enoyl-CoA hydratase / 3-hydroxybutyryl-CoA epimerase: MPSYJ_18030.
  Glutaconyl-1-CoA => Crotonoyl-CoA. Glutaconyl-1-CoA <=> Crotonoyl-CoA + CO2 (R03028, EC 1.3.8.6, 7.2.4.5). Catalysed by glutaconyl-CoA/methylmalonyl-CoA decarboxylase subunit gamma: MPSYJ_18880.
  meso-2,3-Butanediol <=> (S)-Acetoin. meso-2,3-Butanediol + NAD+ <=> (S)-Acetoin + NADH + H+ (R10504, EC 1.1.1.-). Catalysed by (R,R)-butanediol dehydrogenase / meso-butanediol dehydrogenase / diacetyl reductase: MPSYJ_02870.
  meso-2,3-Butanediol <=> (R)-Acetoin. meso-2,3-Butanediol + NAD+ <=> (R)-Acetoin + NADH + H+ (R10505, EC 1.1.1.-). Catalysed by meso-butanediol dehydrogenase / (S,S)-butanediol dehydrogenase / diacetyl reductase: MPSYJ_02860; meso-butanediol dehydrogenase / (S,S)-butanediol dehydrogenase / diacetyl reductase: MPSYJ_29950.

Modules complete in this genome:
  GABA (gamma-Aminobutyrate) shunt (M00027)
